Protoporphyrin-IX biosynthesis in Nitrosotalea sinensis

Class: Porphyrin-containing compound metabolism. Proteins placed by automatic annotation (unreviewed entries).

Sub-pathway: 5-aminolevulinate from L-glutamyl-tRNA(Glu)
Step 1 of 2: glutamyl-tRNA reductase (EC 1.2.1.70). Genes: hemA (NSIN_80087, A0A2H1EJ41)
  (S)-4-amino-5-oxopentanoate + tRNA(Glu) + NADP(+) = L-glutamyl-tRNA(Glu) + NADPH + H(+) [RHEA:12344]
Step 2 of 2: glutamate-1-semialdehyde 2,1-aminomutase (EC 5.4.3.8). Genes: hemL (NSIN_80113, A0A2H1EJQ0)
  (S)-4-amino-5-oxopentanoate = 5-aminolevulinate [RHEA:14265]

Sub-pathway: coproporphyrinogen-III from 5-aminolevulinate
Step 1 of 4: porphobilinogen synthase (EC 4.2.1.24). Genes: hemB (NSIN_80086, A0A2H1EJB0)
  2 5-aminolevulinate = porphobilinogen + 2 H2O + H(+) [RHEA:24064]
